Propanoyl-CoA degradation in Shimia haliotis

Class: Metabolic intermediate metabolism. Proteins placed by automatic annotation (unreviewed entries).

Sub-pathway: succinyl-CoA from propanoyl-CoA
Step 1 of 3: propionyl-CoA carboxylase (EC 6.4.1.3). Genes: SAMN04488036_107133 (A0A1I4G549)
  propanoyl-CoA + hydrogencarbonate + ATP = (S)-methylmalonyl-CoA + ADP + phosphate + H(+) [RHEA:23720]
